# Cell cycle organisation > mitosis and meiosis > sister chromatid separation > cohesin dissociation > centromeric cohesion protection factor (PANS1)

Organism: Davidia involucrata
Source: MapMan bin assignment (PLAZA 5.0)

Genes assigned to this bin (1):
- Dinv36186

Identifier: 13.3.4.4.1
Parent bin: Cell cycle organisation > mitosis and meiosis > sister chromatid separation > cohesin dissociation
